Thiamine diphosphate biosynthesis in Oryza brachyantha

Class: Cofactor biosynthesis. Proteins placed by automatic annotation (unreviewed entries).

Sub-pathway: 4-methyl-5-(2-phosphoethyl)-thiazole from 5-(2-hydroxyethyl)-4-methylthiazole
Step 1 of 1: hydroxyethylthiazole kinase (EC 2.7.1.50). Genes: OB01G25090 (J3KZV3)
  5-(2-hydroxyethyl)-4-methylthiazole + ATP = 4-methyl-5-(2-phosphooxyethyl)-thiazole + ADP + H(+) [RHEA:24212]

Sub-pathway: thiamine diphosphate from thiamine
Step 1 of 1: thiamine diphosphokinase (EC 2.7.6.2). Genes: LOC102717192 (J3KZS3), OB01G51910 (J3L7I5), LOC102715115 (J3M6F9)
  thiamine + ATP = thiamine diphosphate + AMP + H(+) [RHEA:11576]

Sub-pathway: thiamine phosphate from 4-amino-2-methyl-5-diphosphomethylpyrimidine and 4-methyl-5-(2-phosphoethyl)-thiazole
Step 1 of 1: thiamine phosphate synthase (EC 2.5.1.3); hydroxymethylpyrimidine kinase (EC 2.7.1.49). Genes: OB12G15100 (J3NC02)
  2-[(2R,5Z)-2-carboxy-4-methylthiazol-5(2H)-ylidene]ethyl phosphate + 4-amino-2-methyl-5-(diphosphooxymethyl)pyrimidine + 2 H(+) = thiamine phosphate + CO2 + diphosphate [RHEA:47844]
  2-(2-carboxy-4-methylthiazol-5-yl)ethyl phosphate + 4-amino-2-methyl-5-(diphosphooxymethyl)pyrimidine + 2 H(+) = thiamine phosphate + CO2 + diphosphate [RHEA:47848]
  4-methyl-5-(2-phosphooxyethyl)-thiazole + 4-amino-2-methyl-5-(diphosphooxymethyl)pyrimidine + H(+) = thiamine phosphate + diphosphate [RHEA:22328]
  4-amino-5-hydroxymethyl-2-methylpyrimidine + ATP = 4-amino-2-methyl-5-(phosphooxymethyl)pyrimidine + ADP + H(+) [RHEA:23096]
